A KEGG organism pathway
Organism: Apaloderma vittatum (bar-tailed trogon) (Eukaryotes > Animals > Birds > other Telluraves)
Genes are placed on KEGG's reference pathway by orthology. The organism may not use every step.
Only part of this genome's gene assignments is listed here.

Interactions and regulation (reference wiring, genes placed by orthology)
  Key: -> activation, -| inhibition, => induced expression, =| repressed expression, --- binding, -+- dissociation, ..> indirect effect, -/- lost interaction, ... state change.
  RPTOR --- MTOR
  MTOR --- MLST8
  the complex of RPTOR + MTOR + MLST8 -| the complex of ULK2 + ATG13 (phosphorylation)
  the complex of RPTOR + MTOR + MLST8 -> IGBP1
  IGBP1 -> 104268822 [PPP2C]/104269155 [PPP2C]
  104268822 [PPP2C]/104269155 [PPP2C] -| the complex of ULK2 + ATG13 (dephosphorylation)
  ULK2 -> ATG13
  PIK3C3 -> 1-Phosphatidyl-D-myo-inositol (phosphorylation)
  ATG16L1 -> GABARAPL2/104278204 [GABARAP] (indirect effect)
  ATG16L1 -> ATG3
  ATG3 -> GABARAPL2/104278204 [GABARAP]
  ATG4B/ATG4A/ATG4C -> GABARAPL2/104278204 [GABARAP]
  ATG4B/ATG4A/ATG4C -| the complex of GABARAPL2/104278204 [GABARAP] + Phosphatidylethanolamine
  ATG7 -> GABARAPL2/104278204 [GABARAP]

Genes
  PIK3C3 (104274277): phosphatidylinositol 3-kinase [K00914; EC 2.7.1.137]
  104268822: serine/threonine-protein phosphatase 2A catalytic subunit alpha isoform [K04382; EC 3.1.3.16]
  104269155: serine/threonine-protein phosphatase 2A catalytic subunit beta isoform-like [K04382; EC 3.1.3.16]
  MTOR (104271727): serine/threonine-protein kinase mTOR [K07203; EC 2.7.11.1]
  RPTOR (104270312): regulatory associated protein of mTOR [K07204]
  MLST8 (104280566): target of rapamycin complex subunit LST8 [K08266]
  ULK2 (104278551): serine/threonine-protein kinase ULK2 [K08269; EC 2.7.11.1]
  ATG13 (104273599): autophagy-related protein 13 [K08331]
  PIK3R4 (104271538): phosphoinositide-3-kinase, regulatory subunit 4 [K08333; EC 2.7.11.1]
  BECN1 (104268258): beclin [K08334]
  ATG7 (104275980): ubiquitin-like modifier-activating enzyme ATG7 [K08337]
  GABARAPL2 (104273699): GABA(A) receptor-associated protein [K08341]
  104278204: GABA(A) receptor-associated protein [K08341]
  ATG4B (104268190): cysteine protease ATG4 [K08342; EC 3.4.22.-]
  ATG4A (104278625): cysteine protease ATG4 [K08342; EC 3.4.22.-]
  ATG4C (104279858): cysteine protease ATG4 [K08342; EC 3.4.22.-]
  ATG3 (104268211): ubiquitin-like-conjugating enzyme ATG3 [K08343]
  IGBP1 (104276167): immunoglobulin-binding protein 1 [K17606]
  ATG10 (104267075): ubiquitin-like-conjugating enzyme ATG10 [K17888]
  ATG16L1 (104274609): autophagy-related protein 16-1 [K17890]
  ATG2B (104276906): autophagy-related protein 2 [K17906]
  ATG9A (104281207): autophagy-related protein 9 [K17907]
  WIPI2 (104272683): autophagy-related protein 18 [K17908]
  WIPI1 (104274187): autophagy-related protein 18 [K17908]

Name of this pathway: Autophagy - other - Apaloderma vittatum (bar-tailed trogon)
KEGG pathway avit04136
Class: Cellular Processes > Transport and catabolism
